Menaquinone biosynthesis in Geoalkalibacter ferrihydriticus DSM 17813

Class: Quinol/quinone metabolism. Proteins placed by automatic annotation (unreviewed entries).

Sub-pathway: menaquinol from 1,4-dihydroxy-2-naphthoate
Step 2 of 2: demethylmenaquinone methyltransferase (EC 2.1.1.163). Genes: menG (GFER_08435, A0A0C2EEK5)
  a 2-demethylmenaquinol + S-adenosyl-L-methionine = a menaquinol + S-adenosyl-L-homocysteine + H(+) [RHEA:42640]

Not placed at a step:
Member: aminodeoxyfutalosine synthase (EC 2.5.1.120). Genes: mqnE (GFER_02675, A0A0C2DVY3)
  3-[(1-carboxyvinyl)-oxy]benzoate + S-adenosyl-L-methionine + H2O = 6-amino-6-deoxyfutalosine + hydrogencarbonate + L-methionine + H(+) [RHEA:33075]
Member: cyclic dehypoxanthinyl futalosine synthase (EC 1.21.98.1). Genes: mqnC (GFER_02670, A0A0C2HMA8)
  dehypoxanthine futalosine + S-adenosyl-L-methionine = cyclic dehypoxanthinylfutalosinate + 5'-deoxyadenosine + L-methionine + H(+) [RHEA:33083]
Member: 5,8-dihydroxy-2-naphthoate synthase (EC 4.1.99.29). Genes: mqnD (GFER_03240, A0A0C2EGF1)
  cyclic dehypoxanthinylfutalosinate = 1,4-dihydroxy-6-naphthoate + dihydroxyacetone [RHEA:33087]
Member: chorismate dehydratase (EC 4.2.1.151). Genes: mqnA (GFER_07295, A0A0C2HIL7)
  chorismate = 3-[(1-carboxyvinyl)-oxy]benzoate + H2O [RHEA:40051]
